A KEGG organism pathway
Organism: Balaenoptera acutorostrata scammoni (minke whale) (Eukaryotes > Animals > Mammals > Artiodactyla)
Derived from the reference map by orthology, which does not show that the pathway is active here.

## Interactions and regulation (reference wiring, genes placed by orthology)
* TLR4 indirectly activates TICAM1.
* TICAM1 indirectly induces expression of IFNB1, CCL5 and CCL2.
* IFNG activates IFNGR1/IFNGR2.
* IFNGR1/IFNGR2 indirectly activates NOS2.
* TNF activates TNFRSF1A.
* TNFRSF1A indirectly activates NOS2.
* The complex of TLR6 + TLR2 activates MYD88.
* MYD88 activates IRAK1/IRAK4.
* MYD88 indirectly activates NOS2.
* IRAK1/IRAK4 activates TRAF6.
* TRAF6 indirectly activates MAP2K4 and IKBKG/CHUK/IKBKB.
* TRAF6 indirectly activates MAPK1/MAPK3 and MAPK12 group (MAPK12, MAPK13, MAPK14, 102999798 [P38]) by phosphorylation.
* MAP2K4 activates MAPK8/MAPK9/MAPK10 by phosphorylation.
* MAPK8/MAPK9/MAPK10 activates FOS/JUN/103014668 [JUN] by phosphorylation.
* FOS/JUN/103014668 [JUN] induces expression of IFNB1, CCL5, CCL2, TNF, IL12A/IL12B, IL6, CXCL8 and LOC103001344/LOC103001880.
* MAPK12 group activates FOS/JUN/103014668 [JUN].
* MAPK12 group indirectly activates PPP2R1B group (PPP2R1B, PPP2R1A, PPP2R2B, PPP2R2A, PPP2R2D, PPP2R2C, PPP2CA, PPP2CB, 103019215 [PPP2C]).
* PPP2R1B group inhibits IRAK1/IRAK4 by dephosphorylation.
* MAPK1/MAPK3 activates FOS/JUN/103014668 [JUN].
* IKBKG/CHUK/IKBKB phosphorylates NFKBIA.
* NFKBIA dissociates from NFKB1/RELA.
* NFKB1/RELA activates PPP2R1B group.
* NFKB1/RELA induces expression of IL1B.
* TWF2 activates MYD88.
* CALR inhibits C1QA/C1QB/C1QC.
* IL10 indirectly inhibits NOS2.
* TGFB1/TGFB2/TGFB3 indirectly inhibits NOS2.
* ACE/103017916 [ACE] inhibits KNG1.
* KNG1 activates BDKRB2.
* BDKRB2 activates GNAQ group (GNAQ, GNA11, GNA14, GNA15).
* GNAQ group indirectly activates PLCB1 group (PLCB1, PLCB4, PLCB2, PLCB3).
* GNAI1 group (GNAI1, GNAI2, GNAI3, GNAO1) indirectly activates PLCB1 group.
* GNAS/GNAL/103004158 [GNAS] indirectly activates ADCY1.
* PIK3R3 group (PIK3R3, PIK3R2, PIK3R1, PIK3CA, PIK3CB, PIK3CD) activates AKT3/AKT1/AKT2 via Phosphatidylinositol-3,4,5-trisphosphate.
* FASLG activates FAS.
* FAS activates FADD.
* FADD activates CASP8.
* FADD binds CFLAR.
* CFLAR inhibits CASP8.
* TNFRSF1A indirectly activates FADD.
* The complex of TGFBR1 + TGFBR2 activates SMAD2 by phosphorylation.
* SMAD2 induces expression of SERPINE1.
* FAS indirectly activates CASP8.
* CASP8 indirectly activates NFKBIA.
* NFKB1/RELA induces expression of IL2.
* The complex of 103003614 [TRBV] + CD3D/CD3E/CD3G indirectly activates CASP8.

## Genes
* TLR4 (103015759): toll like receptor 4 [K10160]
* TICAM1 (103012352): toll like receptor adaptor molecule 1 [K05842]
* TLR2 (102998386): toll like receptor 2 [K10159]
* TLR6 (102998155): toll like receptor 6 [K10169]
* TWF2 (103010163): twinfilin actin-binding protein 2 [K10161]
* MYD88 (103011989): myeloid differentiation primary response 88 [K04729]
* IRAK1 (102998365): interleukin 1 receptor associated kinase 1 [K04730; EC 2.7.11.1]
* IRAK4 (103013107): interleukin 1 receptor associated kinase 4 [K04733; EC 2.7.11.1]
* TRAF6 (103018592): TNF receptor associated factor 6 [K03175; EC 2.3.2.27]
* MAP2K4 (103012105): mitogen-activated protein kinase kinase 4 [K04430; EC 2.7.12.2]
* MAPK8 (102997603): mitogen-activated protein kinase 8 [K04440; EC 2.7.11.24]
* MAPK9 (103007019): mitogen-activated protein kinase 9 [K04440; EC 2.7.11.24]
* MAPK10 (103008728): mitogen-activated protein kinase 10 [K04440; EC 2.7.11.24]
* MAPK1 (102999619): mitogen-activated protein kinase 1 [K04371; EC 2.7.11.24]
* MAPK3 (103002590): mitogen-activated protein kinase 3 [K04371; EC 2.7.11.24]
* MAPK12 (103009947): mitogen-activated protein kinase 12 [K04441; EC 2.7.11.24]
* 102999798: mitogen-activated protein kinase 12-like [K04441; EC 2.7.11.24]
* MAPK13 (103002378): mitogen-activated protein kinase 13 [K04441; EC 2.7.11.24]
* MAPK14 (103008537): mitogen-activated protein kinase 14 [K04441; EC 2.7.11.24]
* FOS (102997242): Fos proto-oncogene, AP-1 transcription factor subunit [K04379]
* JUN (103001311): transcription factor AP-1-like [K04448]
* 103014668: transcription factor AP-1-like [K04448]
* IKBKG (103017855): NF-kappa-B essential modulator-like [K07210]
* CHUK (103015414): conserved helix-loop-helix ubiquitous kinase [K04467; EC 2.7.11.10]
* IKBKB (103015119): inhibitor of nuclear factor kappa B kinase subunit beta [K07209; EC 2.7.11.10]
* NFKBIA (103002206): NFKB inhibitor alpha [K04734]
* NFKB1 (102999230): nuclear factor kappa B subunit 1 [K02580]
* RELA (103019614): RELA proto-oncogene, NF-kB subunit [K04735]
* IFNB1 (103011926): interferon beta [K05415]
* CCL5 (102999955): C-C motif chemokine ligand 5 [K12499]
* CCL2 (103014608): C-C motif chemokine ligand 2 [K14624]
* TNF (103005897): tumor necrosis factor [K03156]
* IL12A (103003516): interleukin 12A [K05406]
* IL12B (103007028): interleukin 12B [K05425]
* IL6 (103008558): interleukin 6 [K05405]
* CXCL8 (103006782): C-X-C motif chemokine ligand 8 [K10030]
* LOC103001344 (103001344): c-C motif chemokine 3-like [K05408]
* LOC103001880 (103001880): c-C motif chemokine 3-like [K05408]
* IL1B (103008438): interleukin 1 beta [K04519]
* PPP2R1B (103019457): protein phosphatase 2 scaffold subunit Abeta [K03456]
* PPP2R1A (103017366): serine/threonine-protein phosphatase 2A 65 kDa regulatory subunit A alpha isoform-like [K03456]
* PPP2R2B (103003377): protein phosphatase 2 regulatory subunit Bbeta [K04354]
* PPP2R2A (103020854): protein phosphatase 2 regulatory subunit Balpha [K04354]
* PPP2R2D (103015446): protein phosphatase 2 regulatory subunit Bdelta [K04354]
* PPP2R2C (103001451): protein phosphatase 2 regulatory subunit Bgamma [K04354]
* PPP2CA (103018989): protein phosphatase 2 catalytic subunit alpha [K04382; EC 3.1.3.16]
* PPP2CB (103000342): protein phosphatase 2 catalytic subunit beta [K04382; EC 3.1.3.16]
* 103019215: serine/threonine-protein phosphatase 2A catalytic subunit alpha isoform-like [K04382; EC 3.1.3.16]
* IFNG (103020304): interferon gamma [K04687]
* IFNGR1 (103000886): interferon gamma receptor 1 [K05132]
* IFNGR2 (102997804): interferon gamma receptor 2 [K05133]
* TNFRSF1A (103016474): TNF receptor superfamily member 1A [K03158]
* NOS2 (103003780): nitric oxide synthase 2 [K13241; EC 1.14.13.39]
* C3 (103011779): complement C3 [K03990]
* CALR (103005982): calreticulin [K08057]
* C1QA (103010752): complement C1q A chain [K03986]
* C1QB (103011614): complement C1q B chain [K03987]
* C1QC (103011042): complement C1q C chain [K03988]
* IL10 (102998666): interleukin 10 [K05443]
* TGFB1 (103002687): transforming growth factor beta 1 [K13375]
* TGFB2 (103001453): transforming growth factor beta 2 [K13376]
* TGFB3 (103001029): transforming growth factor beta 3 [K13377]
* ACE (103000257): angiotensin-converting enzyme-like [K01283; EC 3.4.15.1]
* 103017916: angiotensin-converting enzyme-like [K01283; EC 3.4.15.1]
* KNG1 (103014171): kininogen 1 [K03898]
* BDKRB2 (103019845): bradykinin receptor B2 [K03916]
* GNAQ (103018216): G protein subunit alpha q [K04634]
* GNA11 (103000262): G protein subunit alpha 11 [K04635]
* GNA14 (103017652): G protein subunit alpha 14 [K04636]
* GNA15 (103000527): G protein subunit alpha 15 [K04637]
* PLCB1 (103020805): phospholipase C beta 1 [K05858; EC 3.1.4.11]
* PLCB4 (102997432): phospholipase C beta 4 [K05858; EC 3.1.4.11]
* PLCB2 (103007077): phospholipase C beta 2 [K05858; EC 3.1.4.11]
* PLCB3 (103006361): phospholipase C beta 3 [K05858; EC 3.1.4.11]
* GNAI1 (103017385): G protein subunit alpha i1 [K04630]
* GNAI2 (103010531): G protein subunit alpha i2 [K04630]
* GNAI3 (103008589): G protein subunit alpha i3 [K04630]
* GNAO1 (103011674): G protein subunit alpha o1 [K04534]
* GNAS (103004432): GNAS complex locus [K04632]
* 103004158: neuroendocrine secretory protein 55-like [K04632]
* GNAL (102997876): G protein subunit alpha L [K04633]
* ADCY1 (102998650): adenylate cyclase 1 [K08041; EC 4.6.1.1]
* PIK3R3 (103008077): phosphoinositide-3-kinase regulatory subunit 3 [K02649]
* PIK3R2 (103009307): phosphoinositide-3-kinase regulatory subunit 2 [K02649]
* PIK3R1 (103007464): phosphoinositide-3-kinase regulatory subunit 1 [K02649]
* PIK3CA (103012691): phosphatidylinositol-4,5-bisphosphate 3-kinase catalytic subunit alpha [K00922; EC 2.7.1.153]
* PIK3CB (103012931): phosphatidylinositol-4,5-bisphosphate 3-kinase catalytic subunit beta [K00922; EC 2.7.1.153]
* PIK3CD (103014043): phosphatidylinositol-4,5-bisphosphate 3-kinase catalytic subunit delta [K00922; EC 2.7.1.153]
* AKT3 (103002026): AKT serine/threonine kinase 3 [K04456; EC 2.7.11.1]
* AKT1 (103013147): AKT serine/threonine kinase 1 [K04456; EC 2.7.11.1]
* AKT2 (103004139): AKT serine/threonine kinase 2 [K04456; EC 2.7.11.1]
* TGFBR2 (103005777): transforming growth factor beta receptor 2 [K04388; EC 2.7.11.30]
* TGFBR1 (102999446): transforming growth factor beta receptor 1 [K04674; EC 2.7.11.30]
* SMAD2 (103005078): SMAD family member 2 [K04500]
* SERPINE1 (103019421): serpin family E member 1 [K03982]
* FASLG (102999836): Fas ligand [K04389]
* FAS (103020508): Fas cell surface death receptor [K04390]
* FADD (103014148): Fas associated via death domain [K02373]
* CASP8 (103004642): caspase 8 [K04398; EC 3.4.22.61]
* CFLAR (103002342): CASP8 and FADD like apoptosis regulator [K04724]
* 103003614: uncharacterized LOC103003614 [K10785]
* CD3D (103003761): CD3d molecule [K06450]
* CD3E (103003476): CD3e molecule [K06451]
* CD3G (103004030): CD3g molecule [K06452]
* IL2 (103017896): interleukin 2 [K05429]

## Compounds on the reference map, across all species
L-Arginine; Calcium cation; Nitric oxide; 3',5'-Cyclic AMP; D-myo-Inositol 1,4,5-trisphosphate; Phosphatidylinositol-3,4,5-trisphosphate

Name of this pathway: Chagas disease - Balaenoptera acutorostrata scammoni (minke whale)
KEGG pathway bacu05142
Class: Human Diseases > Infectious disease: parasitic

Trypanosoma cruzi is an intracellular protozoan parasite that causes Chagas disease, also called American trypanosomiasis. The parasite life cycle involves hematophagous reduviid bugs as vectors. Once parasites enter the host body, they invade diverse host cells including cardiomyocytes. Establishment of infection depends on various parasite molecules such as cruzipain, oligopeptidase B, and trans-sialidase that activate Ca2+ signaling. Internalized parasites escape from the parasitophorous vacuole using secreted pore-forming TcTOX molecule and replicate in the cytosol. Multiplied parasites eventually lyse infected host cells and are released in the circulation. During these events, the parasites manipulate host innate immunity and elicit cardiomyocyte hypertrophy. T lymphocyte responses are also disturbed.

## Related pathways
* Arginine and proline metabolism; Calcium signaling pathway; Phosphatidylinositol signaling system; Apoptosis; TGF-beta signaling pathway; Complement and coagulation cascades; Toll-like receptor signaling pathway; Leukocyte transendothelial migration
